Roseitalea-porphyridii (paromita98/RECONSTRUCTION-OF-GENOME-SCALE-METABOLIC-MODEL): diethylphosphate degradation
Organism: Roseitalea porphyridii
5 reactions.

reaction | equation | compartment | EC | gene rule | PMID
rxn00743_c0: Glycerone phosphate phosphohydrolase (alkaline optimum) | H2O + Glycerone-phosphate → Phosphate + Glycerone | cytosol | 3.1.3.2 | - | -
rxn01539_c0: thiamin monophosphate phosphohydrolase | H2O + Thiamine phosphate → Phosphate + Thiamin | cytosol | 3.1.3.2 | - | -
rxn02166_c0: 4-Nitrophenyl phosphate phosphohydrolase | H2O + 4-Nitrophenyl phosphate → Phosphate + PNP | cytosol | 3.1.3.2 | - | -
rxn03167_c0: 2-Amino-4-hydroxy-6-(erythro-1,2,3-trihydroxypropyl) dihydropteridine triphosphate phosphohydrolase (alkaline optimum) | 3 H2O + 7,8-Dihydroneopterin 3'-triphosphate → 3 Phosphate + 2 H+ + Dihydroneopterin | cytosol | 3.1.3.2, 3.1.3.1 | - | -
rxn25123_c0: alkaline phosphatase | H2O + ethylphosphate → Phosphate + Ethanol | cytosol | 3.1.3.2, 3.1.3.1 | - | -